# Lipid metabolism > sphingolipid biosynthesis > delta-4 sphingolipid desaturase (DSD)

Organism: Eucalyptus grandis
Source: MapMan bin assignment (PLAZA 5.0)

Genes assigned to this bin (2):
- Eucgr.L02776
- LOC104445178 (sphingolipid delta(4)-desaturase DES1-like)

Identifier: 5.4.5
Parent bin: Lipid metabolism > sphingolipid biosynthesis
